Pyrimidine metabolism - Fontisphaera persica
KEGG pathway fpes00240
Organism: Fontisphaera persica (Prokaryotes > Bacteria > Verrucomicrobiota > Fontisphaera)
The steps and any description are KEGG's general ones. This genome's genes are matched to them by orthology.
Class: Metabolism > Nucleotide metabolism

[De novo pyrimidine biosynthesis, glutamine (+ PRPP) => UMP (module M00051, partly present)]
1. L-Glutamine => Carbamoyl phosphate. 2 ATP + L-Glutamine + HCO3- + H2O <=> 2 ADP + Orthophosphate + L-Glutamate + Carbamoyl phosphate (R00575, EC 6.3.5.5). Catalysed by carbamoyl-phosphate synthase large subunit: carB (NXS98_05070); carbamoyl-phosphate synthase small subunit: carA (NXS98_01250).
2. Carbamoyl phosphate => N-Carbamoyl-L-aspartate. Carbamoyl phosphate + L-Aspartate <=> Orthophosphate + N-Carbamoyl-L-aspartate (R01397, EC 2.1.3.2). Catalysed by aspartate carbamoyltransferase catalytic subunit: NXS98_01395.
3. N-Carbamoyl-L-aspartate <=> (S)-Dihydroorotate. (S)-Dihydroorotate + H2O <=> N-Carbamoyl-L-aspartate (R01993, EC 3.5.2.3). Catalysed by dihydroorotase: NXS98_12600.
4. (S)-Dihydroorotate <=> Orotate. (S)-Dihydroorotate + Fumarate <=> Orotate + Succinate (R01867, EC 1.3.98.1). Catalysed by dihydroorotate dehydrogenase (fumarate): NXS98_11220. Alternatively: (S)-Dihydroorotate + NAD+ <=> Orotate + H+ + NADH (R01869, EC 1.3.1.14). Catalysed by dihydroorotate dehydrogenase electron transfer subunit: NXS98_05250; dihydroorotate dehydrogenase (NAD+) catalytic subunit: NXS98_05255.
5. Orotate + 5-Phospho-alpha-D-ribose 1-diphosphate <=> Orotidine 5'-phosphate. Orotidine 5'-phosphate + Diphosphate <=> Orotate + 5-Phospho-alpha-D-ribose 1-diphosphate (R01870, EC 2.4.2.10). Catalysed by orotate phosphoribosyltransferase: pyrE (NXS98_10350).
6. Orotidine 5'-phosphate => UMP. Orotidine 5'-phosphate <=> UMP + CO2 (R00965, EC 4.1.1.23). Catalysed by orotidine-5'-phosphate decarboxylase: pyrF (NXS98_07885).

[Pyrimidine ribonucleotide biosynthesis, UMP => UDP/UTP,CDP/CTP (module M00052, partly present)]
1. UMP <=> UDP. ATP + UMP <=> ADP + UDP (R00158, EC 2.7.4.22). Catalysed by uridylate kinase: pyrH (NXS98_06365).
2. UDP <=> UTP. Reaction R00156. No gene is listed for this step.
3. UTP => CTP. ATP + UTP + Ammonia <=> ADP + Orthophosphate + CTP (R00571, EC 6.3.4.2). Catalysed by CTP synthase: NXS98_05620. Alternatively: ATP + UTP + L-Glutamine + H2O <=> ADP + Orthophosphate + CTP + L-Glutamate (R00573, EC 6.3.4.2). Catalysed by CTP synthase: NXS98_05620.
4. CTP <=> CDP. Reaction R00570. No gene is listed for this step.

[Further reactions]
  UDP => dUDP. dUDP + Thioredoxin disulfide + H2O <=> Thioredoxin + UDP (R02018, EC 1.17.4.1). Catalysed by ribonucleoside-diphosphate reductase alpha chain: NXS98_07925.
  dUMP => dTMP. dUMP + 5,10-Methylenetetrahydrofolate <=> Dihydrofolate + dTMP (R02101, EC 2.1.1.45). Catalysed by thymidylate synthase: NXS98_10300.
  dTMP => dTDP. ATP + dTMP <=> ADP + dTDP (R02094, EC 2.7.4.9). Catalysed by dTMP kinase: NXS98_05740, NXS98_05745, tmk (NXS98_17500).
  Uracil => UMP. UMP + Diphosphate <=> Uracil + 5-Phospho-alpha-D-ribose 1-diphosphate (R00966, EC 2.4.2.9). Catalysed by pyrimidine operon attenuation protein / uracil phosphoribosyltransferase: pyrR (NXS98_01390).
  Uridine <=> Uracil. Uridine + Orthophosphate <=> Uracil + alpha-D-Ribose 1-phosphate (R01876, EC 2.4.2.2). Catalysed by purine/pyrimidine-nucleoside phosphorylase: NXS98_14415.
  dUMP => dUDP. ATP + dUMP <=> ADP + dUDP (R02098, EC 2.7.4.9). Catalysed by dTMP kinase: NXS98_05740, NXS98_05745, tmk.
  Thymidine <=> Thymine + 2-Deoxy-D-ribose 1-phosphate. Thymidine + Orthophosphate <=> Thymine + 2-Deoxy-D-ribose 1-phosphate (R01570, EC 2.4.2.2). Catalysed by purine/pyrimidine-nucleoside phosphorylase: NXS98_14415.
  dTTP => dTMP. dTTP + H2O <=> dTMP + Diphosphate (R11323, EC 3.6.1.9, 3.6.1.-). Catalysed by nucleoside triphosphate diphosphatase: NXS98_05585; nucleoside triphosphate pyrophosphatase: NXS98_02690.
  UTP => UMP. UTP + H2O <=> UMP + Diphosphate (R00662, EC 3.6.1.9, 3.6.1.-). Catalysed by nucleoside triphosphate diphosphatase: NXS98_05585; nucleoside triphosphate pyrophosphatase: NXS98_02690.
  CTP => CMP. CTP + H2O <=> CMP + Diphosphate (R00515, EC 3.6.1.9, 3.6.1.-). Catalysed by nucleoside triphosphate diphosphatase: NXS98_05585; nucleoside triphosphate pyrophosphatase: NXS98_02690.
  Cytosine <=> Cytidine. Cytidine + Orthophosphate <=> Cytosine + alpha-D-Ribose 1-phosphate (R02296, EC 2.4.2.2). Catalysed by purine/pyrimidine-nucleoside phosphorylase: NXS98_14415.
  CMP <=> CDP. ATP + CMP <=> ADP + CDP (R00512, EC 2.7.4.25). Catalysed by CMP/dCMP kinase: cmk (NXS98_12285).
  CDP => dCDP. dCDP + Thioredoxin disulfide + H2O <=> Thioredoxin + CDP (R02024, EC 1.17.4.1). Catalysed by ribonucleoside-diphosphate reductase alpha chain: NXS98_07925.
  dCMP <=> dCDP. ATP + dCMP <=> ADP + dCDP (R01665, EC 2.7.4.25). Catalysed by CMP/dCMP kinase: cmk.
  2',3'-Cyclic UMP => 3'-UMP. 2',3'-Cyclic UMP + H2O <=> 3'-UMP (R03538, EC 3.1.4.16). Catalysed by 2',3'-cyclic-nucleotide 2'-phosphodiesterase: NXS98_15360.
  2',3'-Cyclic CMP => 3'-CMP. 2',3'-Cyclic CMP + H2O <=> 3'-CMP (R03929, EC 3.1.4.16). Catalysed by 2',3'-cyclic-nucleotide 2'-phosphodiesterase: NXS98_15360.
